A KEGG organism pathway
Organism: Thermosulfurimonas marina (Prokaryotes > Bacteria > Thermodesulfobacteriota > Thermosulfurimonas)
Genes are placed on KEGG's reference pathway by orthology. The organism may not use every step.

## Reaction sequence 1 (genes listed for only part of it)
(1) D-Glucose 1-phosphate => dTDP-glucose. dTTP + D-Glucose 1-phosphate <=> Diphosphate + dTDP-glucose (R02328, EC 2.7.7.24). Catalysed by glucose-1-phosphate thymidylyltransferase: rfbA (FVE67_03360).
(2) dTDP-glucose => dTDP-4-oxo-6-deoxy-D-glucose. Reaction R06513. No gene is listed for this step.
(3) dTDP-4-oxo-6-deoxy-D-glucose <=> dTDP-4-dehydro-beta-L-rhamnose (R06514, EC 5.1.3.13). Catalysed by dTDP-4-dehydrorhamnose 3,5-epimerase: rfbC (FVE67_03350).
(4) dTDP-4-dehydro-beta-L-rhamnose => dTDP-L-rhamnose. dTDP-L-rhamnose + NADP+ <=> dTDP-4-dehydro-beta-L-rhamnose + NADPH + H+ (R02777, EC 1.1.1.133). Catalysed by dTDP-4-dehydrorhamnose reductase: rfbD (FVE67_03340).

## Further reactions
D-Glucose 1-phosphate <=> D-Glucose 6-phosphate (R08639, EC 5.4.2.2). Catalysed by phosphomannomutase / phosphoglucomutase: FVE67_07795.
D-Glucose 6-phosphate <=> 1D-myo-Inositol 3-phosphate (R07324, EC 5.5.1.4). Catalysed by myo-inositol-1-phosphate synthase: FVE67_06740.
1D-myo-Inositol 3-phosphate => myo-Inositol. 1D-myo-Inositol 3-phosphate + H2O <=> myo-Inositol + Orthophosphate (R01187, EC 3.1.3.25). Catalysed by myo-inositol-1(or 4)-monophosphatase: FVE67_03485.
D-Glucose => D-Glucose 6-phosphate. ATP + D-Glucose <=> ADP + D-Glucose 6-phosphate (R00299, EC 2.7.1.2). Catalysed by glucokinase: FVE67_06435.

Name of this pathway: Streptomycin biosynthesis - Thermosulfurimonas marina
KEGG pathway tmai00521
Class: Metabolism > Biosynthesis of other secondary metabolites
